Organism: Vagococcus bubulae. Proteins placed by automatic annotation (unreviewed entries).

Sub-pathway: (S)-tetrahydrodipicolinate from L-aspartate
Step 1 of 4: aspartate kinase (EC 2.7.2.4). Genes: CBF36_10795 (A0A429ZB53), CBF36_08335 (A0A429ZG94)
  L-aspartate + ATP = 4-phospho-L-aspartate + ADP [RHEA:23776]
Step 2 of 4: aspartate-semialdehyde dehydrogenase (EC 1.2.1.11). Genes: asd (CBF36_08330, A0A429ZGD6)
  L-aspartate 4-semialdehyde + phosphate + NADP(+) = 4-phospho-L-aspartate + NADPH + H(+) [RHEA:24284]
Step 3 of 4: 4-hydroxy-tetrahydrodipicolinate synthase (EC 4.3.3.7). Genes: dapA (CBF36_10800, A0A429ZB57)
  L-aspartate 4-semialdehyde + pyruvate = (2S,4S)-4-hydroxy-2,3,4,5-tetrahydrodipicolinate + H2O + H(+) [RHEA:34171]

Sub-pathway: L-lysine from DL-2,6-diaminopimelate
Step 1 of 1: diaminopimelate decarboxylase (EC 4.1.1.20). Genes: lysA (CBF36_10825, A0A429ZB94)
  meso-2,6-diaminopimelate + H(+) = L-lysine + CO2 [RHEA:15101]

Sub-pathway: LL-2,6-diaminopimelate from (S)-tetrahydrodipicolinate (acetylase route)
Step 1 of 3: tetrahydrodipicolinate N-acetyltransferase (EC 2.3.1.89). Genes: dapH (CBF36_10810, A0A429ZB76)
  (S)-2,3,4,5-tetrahydrodipicolinate + acetyl-CoA + H2O = L-2-acetamido-6-oxoheptanedioate + CoA [RHEA:13085]

Sub-pathway: LL-2,6-diaminopimelate from (S)-tetrahydrodipicolinate (succinylase route)
Step 3 of 3: succinyl-diaminopimelate desuccinylase (EC 3.5.1.18). Genes: CBF36_07805 (A0A429ZHB9)
  N-succinyl-(2S,6S)-2,6-diaminopimelate + H2O = (2S,6S)-2,6-diaminopimelate + succinate [RHEA:22608]

Pathway: L-lysine biosynthesis via DAP pathway (amino-acid biosynthesis) in Vagococcus bubulae.
